Organism: Dissostichus mawsoni. Proteins placed by automatic annotation (unreviewed entries).

Other members. Genes: F7725_024547 (A0A7J5XZP1)

Pathway: steroid biosynthesis (lipid metabolism) in Dissostichus mawsoni.
